Protoporphyrin-IX biosynthesis in Rhabdornis inornatus

Class: Porphyrin-containing compound metabolism. Proteins placed by automatic annotation (unreviewed entries).

Sub-pathway: 5-aminolevulinate from glycine
Step 1 of 1: 5-aminolevulinate synthase (EC 2.3.1.37). Genes: Alas1 (RHAINO_R05032, A0A7K9LCU4)
  succinyl-CoA + glycine + H(+) = 5-aminolevulinate + CO2 + CoA [RHEA:12921]

Sub-pathway: coproporphyrinogen-III from 5-aminolevulinate
Step 1 of 4: porphobilinogen synthase (EC 4.2.1.24). Genes: Alad (RHAINO_R13369, A0A7K9KKQ5)
  2 5-aminolevulinate = porphobilinogen + 2 H2O + H(+) [RHEA:24064]
Step 2 of 4: hydroxymethylbilane synthase (EC 2.5.1.61). Genes: Hmbs (RHAINO_R09289, A0A7K9KWP4)
  4 porphobilinogen + H2O = hydroxymethylbilane + 4 NH4(+) [RHEA:13185]
Step 3 of 4: uroporphyrinogen-III synthase (EC 4.2.1.75). Genes: Uros (RHAINO_R14673, A0A7K9KZ48)
  hydroxymethylbilane = uroporphyrinogen III + H2O [RHEA:18965]
Step 4 of 4: uroporphyrinogen decarboxylase (EC 4.1.1.37). Genes: Urod (RHAINO_R12328, A0A7K9LSZ5)
  uroporphyrinogen III + 4 H(+) = coproporphyrinogen III + 4 CO2 [RHEA:19865]
  uroporphyrinogen I + 4 H(+) = coproporphyrinogen I + 4 CO2 [RHEA:31239]

Sub-pathway: protoporphyrinogen-IX from coproporphyrinogen-III (O2 route)
Step 1 of 1: coproporphyrinogen oxidase (EC 1.3.3.3). Genes: Cpox (RHAINO_R13876, A0A7K9L8K5)
  coproporphyrinogen III + O2 + 2 H(+) = protoporphyrinogen IX + 2 CO2 + 2 H2O [RHEA:18257]
